L-alanine degradation via dehydrogenase pathway in Planosporangium mesophilum

Class: Amino-acid degradation. Proteins placed by automatic annotation (unreviewed entries).

Sub-pathway: NH(3) and pyruvate from L-alanine
Step 1 of 1: alanine dehydrogenase (EC 1.4.1.1). Genes: Pme01_27580 (A0A8J3TCU1)
  L-alanine + NAD(+) + H2O = pyruvate + NH4(+) + NADH + H(+) [RHEA:18405]
